Organism: Phormidium nigroviride PCC 7112. Proteins placed by automatic annotation (unreviewed entries).

Member: preQ1 synthase (EC 1.7.1.13). Genes: queF (Osc7112_5374, K9VQY7)
  7-aminomethyl-7-carbaguanine + 2 NADP(+) = 7-cyano-7-carbaguanine + 2 NADPH + 3 H(+) [RHEA:13409]
Member: tRNA-guanosine(34) preQ1 transglycosylase (EC 2.4.2.29). Genes: tgt (Osc7112_3582, K9VJ05)
  7-aminomethyl-7-carbaguanine + guanosine(34) in tRNA = 7-aminomethyl-7-carbaguanosine(34) in tRNA + guanine [RHEA:24104]
Member: S-adenosylmethionine:tRNA ribosyltransferase-isomerase (EC 2.4.99.17). Genes: queA (Osc7112_2918, K9VGU0)
  7-aminomethyl-7-carbaguanosine(34) in tRNA + S-adenosyl-L-methionine = epoxyqueuosine(34) in tRNA + adenine + L-methionine + 2 H(+) [RHEA:32155]
Member: epoxyqueuosine reductase (EC 1.17.99.6). Genes: queG (Osc7112_3381, K9VJR4)
  epoxyqueuosine(34) in tRNA + AH2 = queuosine(34) in tRNA + A + H2O [RHEA:32159]

Pathway: tRNA-queuosine biosynthesis (trna modification) in Phormidium nigroviride PCC 7112.
